Organism: Paecilomyces variotii No. 5. Proteins placed by automatic annotation (unreviewed entries).

Sub-pathway: (S)-dihydroorotate from bicarbonate
Step 2 of 3: aspartate carbamoyltransferase (EC 2.1.3.2); carbamoyl-phosphate synthase (glutamine-hydrolyzing) (EC 6.3.5.5); carbamoyl-phosphate synthase (ammonia) (EC 6.3.4.16); glutaminase (EC 3.5.1.2). Genes: PVAR5_6415 (V5I3K5)
  carbamoyl phosphate + L-aspartate = N-carbamoyl-L-aspartate + phosphate + H(+) [RHEA:20013]
  hydrogencarbonate + L-glutamine + 2 ATP + H2O = carbamoyl phosphate + L-glutamate + 2 ADP + phosphate + 2 H(+) [RHEA:18633]
  hydrogencarbonate + NH4(+) + 2 ATP = carbamoyl phosphate + 2 ADP + phosphate + 2 H(+) [RHEA:18029]
  L-glutamine + H2O = L-glutamate + NH4(+) [RHEA:15889]

Sub-pathway: orotate from (S)-dihydroorotate (quinone route)
Step 1 of 1: dihydroorotate dehydrogenase (quinone) (EC 1.3.5.2). Genes: PVAR5_2442 (V5FVT2)
  (S)-dihydroorotate + a quinone = orotate + a quinol [RHEA:30187]

Sub-pathway: UMP from orotate
Step 1 of 2: orotate phosphoribosyltransferase (EC 2.4.2.10). Genes: PVAR5_5129 (V5FFU3)
  orotidine 5'-phosphate + diphosphate = orotate + 5-phospho-alpha-D-ribose 1-diphosphate [RHEA:10380]
Step 2 of 2: orotidine-5'-phosphate decarboxylase (EC 4.1.1.23). Genes: PVAR5_8332 (V5GC27)
  orotidine 5'-phosphate + H(+) = UMP + CO2 [RHEA:11596]

Not placed at a step:
Other members. Genes: PVAR5_0225 (V5FST2)

Pathway: UMP biosynthesis via de novo pathway (pyrimidine metabolism) in Paecilomyces variotii No. 5.
